FAD biosynthesis in Keratinibaculum paraultunense

Class: Cofactor biosynthesis. Proteins placed by automatic annotation (unreviewed entries).

Sub-pathway: FAD from FMN
Step 1 of 1: FAD synthase (EC 2.7.7.2); riboflavin kinase (EC 2.7.1.26). Genes: EDD65_105178 (A0A4R3KZZ9)
  FMN + ATP + H(+) = FAD + diphosphate [RHEA:17237]
  riboflavin + ATP = FMN + ADP + H(+) [RHEA:14357]
